Clusters of the STRING functional association network
Organism: Oryctolagus cuniculus
Each line gives the genes, then the name.

SERINC4, SAMHD1, TREX1, NFS1, SERINC5, RNASEH2B, TRIM5 -> Mixed, incl. Purine deoxyribonucleotide binding, and Serine incorporator (Serinc)
PARP12, PARP14, PARP6, MVP, PARP8, PARP4, PARP11, ART5, HPF1, DTX3L, PARP9, PARP3, RNF225, HYI, MACROD2, PARP16, TEP1, ADPRH -> Protein mono-ADP-ribosylation, and Protein de-ADP-ribosylation
PARP12, PARP14, PARP6, PARP8, PARP11, HPF1, DTX3L, PARP9, PARP3, HYI, PARP16 -> Protein mono-ADP-ribosylation, and poly-ADP-D-ribose binding
PARP8, PARP11, HPF1, PARP3, HYI, PARP16 -> Protein mono-ADP-ribosylation, and poly-ADP-D-ribose binding
LOC100352531, G1TI49_RABIT, G1TPS1_RABIT, G1TX70_RABIT, G1U4C7_RABIT, U3KMN0_RABIT, ENSOCUP00000030738, ENSOCUP00000034434, ENSOCUP00000036204, ENSOCUP00000037341, ENSOCUP00000039809, ENSOCUP00000040426, FAU, ENSOCUP00000044342, ENSOCUP00000044347, ENSOCUP00000044512, ENSOCUP00000044513, ENSOCUP00000046528, ENSOCUP00000046875, RPL12 -> Mixed, incl. Ribosomal protein S30, and Large ribosomal subunit rRNA binding
PARP12, PARP14, PARP6, DTX3L, PARP9 -> Protein mono-ADP-ribosylation
UBR4, G1SEB4_RABIT, KCMF1, SON, C12orf50, UBR7, UBR3, NTAN1, HUWE1, UBR5, KIAA1324, UBR1, ASH1L, HECTD2, PRRC2C, DDIT4, USP34, UBR2, G1TXH1_RABIT, G1U0F7_RABIT, HACE1, ENSOCUP00000033937, TRIP12, ATE1 -> Mixed, incl. Zinc finger, UBR-type, and Domain Homologous to E6-AP Carboxyl Terminus with
UBR4, G1SEB4_RABIT, KCMF1, UBR7, UBR3, NTAN1, HUWE1, UBR5, KIAA1324, UBR1, HECTD2, DDIT4, UBR2, G1TXH1_RABIT, HACE1, ENSOCUP00000033937, TRIP12, ATE1 -> Mixed, incl. Zinc finger, UBR-type, and Domain Homologous to E6-AP Carboxyl Terminus with
UBR4, KCMF1, UBR7, UBR3, NTAN1, UBR5, UBR1, UBR2, ENSOCUP00000033937, TRIP12, ATE1 -> Zinc finger, UBR-type, and Protein arginylation
NTAN1, UBR5, UBR1, UBR2, TRIP12, ATE1 -> Putative zinc finger in N-recognin, a recognition component of the N-end rule pathway, and Protein arginylation
LOC100352531, G1TI49_RABIT, G1TPS1_RABIT, G1TX70_RABIT, U3KMN0_RABIT, ENSOCUP00000030738, ENSOCUP00000037341, ENSOCUP00000039809, ENSOCUP00000040426, FAU, ENSOCUP00000044342, ENSOCUP00000044347, ENSOCUP00000044512, ENSOCUP00000044513, ENSOCUP00000046875 -> Mixed, incl. Ribosomal protein S30, and Small ribosomal subunit rRNA binding
SON, C12orf50, ASH1L, PRRC2C, USP34 -> Mixed, incl. Protein PRRC2, and Zinc-finger CCCH domain
LOC100352531, U3KMN0_RABIT, ENSOCUP00000030738, ENSOCUP00000039809, ENSOCUP00000040426, FAU, ENSOCUP00000044347, ENSOCUP00000044512, ENSOCUP00000044513, ENSOCUP00000046875 -> Mixed, incl. Ribosomal protein S30, and Ribosomal S17
CCNB2, CDK1, G1SIX8_RABIT, CDC6, CCNE2, CDKN2C, CCNG2, CDC25C, PLK1, SKP2, CDK14, CCNB3, PRR5L, CDKN2B, CDK4, WEE1, CDK17, CDC25B, CDKN1B, CDK3, CCND2, CCNA1, CDKN1A, CKS1B, G1TLK3_RABIT, CDKN2D, CCNA2, CCNY, SKP1, G1TVZ7_RABIT, G1TWW2_RABIT, G1TXW1_RABIT, WEE2, CABLES1, CDK16, CDK2, ENSOCUP00000036570, CCND3, ENSOCUP00000038717, CCNE1, CDK6, CKS2, CCNG1, CCNYL1, CDK18, CDC25A -> Cyclin-dependent protein kinase holoenzyme complex, and M-phase inducer phosphatase
CCNB2, CDK1, G1SIX8_RABIT, CDC6, CCNE2, CDKN2C, CCNG2, CDC25C, PLK1, SKP2, CCNB3, PRR5L, CDKN2B, CDK4, WEE1, CDC25B, CDKN1B, CDK3, CCND2, CCNA1, CDKN1A, CKS1B, G1TLK3_RABIT, CDKN2D, CCNA2, SKP1, G1TWW2_RABIT, G1TXW1_RABIT, WEE2, CDK2, ENSOCUP00000036570, CCND3, ENSOCUP00000038717, CCNE1, CDK6, CKS2, CCNG1, CDK18, CDC25A -> Cyclin-dependent protein kinase holoenzyme complex, and M-phase inducer phosphatase
CCNB2, CDK1, G1SIX8_RABIT, CDC6, CCNE2, CDKN2C, CDC25C, PLK1, SKP2, CCNB3, CDKN2B, CDK4, WEE1, CDC25B, CDKN1B, CDK3, CCND2, CCNA1, CDKN1A, CKS1B, G1TLK3_RABIT, CDKN2D, CCNA2, SKP1, G1TWW2_RABIT, G1TXW1_RABIT, WEE2, CDK2, ENSOCUP00000036570, CCND3, CCNE1, CDK6, CKS2, CDC25A -> Mixed, incl. TP53 Regulates Transcription of Genes Involved in G1 Cell Cycle Arrest, and G2/M DNA replication checkpoint
CCNB2, CDK1, G1SIX8_RABIT, CDC6, CCNE2, CDC25C, PLK1, SKP2, CCNB3, WEE1, CDC25B, CDK3, CCNA1, CDKN1A, CKS1B, G1TLK3_RABIT, CCNA2, SKP1, G1TWW2_RABIT, G1TXW1_RABIT, WEE2, CDK2, ENSOCUP00000036570, CKS2, CDC25A -> Mixed, incl. TP53 Regulates Transcription of Genes Involved in G1 Cell Cycle Arrest, and G2/M DNA replication checkpoint
CDC6, CCNE2, SKP2, CDK3, CCNA1, CDKN1A, CKS1B, CCNA2, SKP1, G1TWW2_RABIT, CDK2, ENSOCUP00000036570, CKS2 -> TP53 Regulates Transcription of Genes Involved in G1 Cell Cycle Arrest, and Cyclin-dependent kinase, regulatory subunit
CDC6, CCNE2, CCNA1, CDKN1A, CCNA2, CDK2 -> Cyclin E2-CDK2 complex, and Cyclin-A, N-terminal APC/C binding region
U3KMN0_RABIT, ENSOCUP00000030738, ENSOCUP00000039809, ENSOCUP00000044347, ENSOCUP00000046875 -> Mixed, incl. Ribosomal S17, and Response to TNF agonist
CCNB2, CDK1, CDC25C, PLK1, CDC25A -> M-phase inducer phosphatase, and Activation of NIMA Kinases NEK9, NEK6, NEK7
CDKN2C, CDKN2B, CDK4, CDKN1B, CCND2, CDK6 -> Drug-mediated inhibition of CDK4/CDK6 activity, and Cyclin-dependent protein serine/threonine kinase inhibitor activity
CDK14, CCNY, G1TVZ7_RABIT, CDK16, CCNYL1 -> Cytoplasmic cyclin-dependent protein kinase holoenzyme complex, and Cyclin Y
RBBP4, MYBL2, RBL1, RBL2, TFDP1, E2F4, LIN9, E2F5, E2F3, TFDP2, G1U6D1_RABIT, LIN52, LIN37, E2F2, RB1, LIN54 -> E2F-DP heterodimerization region, and Rb C-terminal domain
RBL1, RBL2, TFDP1, E2F4, E2F5, TFDP2, G1U6D1_RABIT -> E2F-DP heterodimerization region, and Rb C-terminal domain
RBBP4, LIN9, LIN52, LIN37, LIN54 -> Mixed, incl. CRC domain, and Myb complex
ANAPC10, ANAPC5, TOMM34, ANAPC13, CDC26, MAD2L1, CDC23, CDC16, NEK2, DUSP14, CCNI, UBE2S, G1T4L2_RABIT, ANAPC7, ANAPC4, ANAPC16, BUB3, ANAPC1, ANAPC11, EML3, CDC27, G1TY12_RABIT, WDR17, G1U007_RABIT, G1U1T6_RABIT, ANAPC15-2, G1U7C1_RABIT, G1U7G3_RABIT, G1U8P8_RABIT, FZR1, ENSOCUP00000030629, MAD1L1, ANAPC15, BUB1, LOC100340312, ENSOCUP00000035878, CFAP97D1, ENSOCUP00000041003, EML5, LOC100357054, CCNJL, CDC20B, BUB1B, ENSOCUP00000047165, ENSOCUP00000049983 -> Anaphase-promoting complex, and Cyclin
ANAPC10, ANAPC5, ANAPC13, CDC26, MAD2L1, CDC23, CDC16, NEK2, CCNI, UBE2S, G1T4L2_RABIT, ANAPC7, ANAPC4, ANAPC16, BUB3, ANAPC1, ANAPC11, EML3, CDC27, WDR17, G1U007_RABIT, G1U1T6_RABIT, ANAPC15-2, G1U7C1_RABIT, G1U7G3_RABIT, FZR1, ENSOCUP00000030629, MAD1L1, ANAPC15, BUB1, LOC100340312, ENSOCUP00000035878, CFAP97D1, ENSOCUP00000041003, EML5, LOC100357054, CDC20B, BUB1B, ENSOCUP00000049983 -> Anaphase-promoting complex, and Spindle checkpoint signaling
ANAPC10, ANAPC5, ANAPC13, CDC26, MAD2L1, CDC23, CDC16, NEK2, UBE2S, G1T4L2_RABIT, ANAPC7, ANAPC4, ANAPC16, BUB3, ANAPC1, ANAPC11, EML3, CDC27, G1U007_RABIT, ANAPC15-2, G1U7C1_RABIT, G1U7G3_RABIT, FZR1, ENSOCUP00000030629, MAD1L1, ANAPC15, BUB1, LOC100340312, ENSOCUP00000035878, LOC100357054, CDC20B, BUB1B, ENSOCUP00000049983 -> Anaphase-promoting complex, and Spindle checkpoint signaling
ANAPC10, ANAPC5, ANAPC13, CDC26, MAD2L1, CDC23, CDC16, NEK2, UBE2S, ANAPC7, ANAPC4, ANAPC16, BUB3, ANAPC1, ANAPC11, CDC27, ANAPC15-2, G1U7G3_RABIT, FZR1, ENSOCUP00000030629, MAD1L1, ANAPC15, BUB1, LOC100340312, ENSOCUP00000035878, CDC20B, BUB1B, ENSOCUP00000049983 -> Anaphase-promoting complex, and Mitotic checkpoint complex
ANAPC10, ANAPC5, ANAPC13, CDC26, CDC23, CDC16, NEK2, UBE2S, ANAPC7, ANAPC4, ANAPC16, ANAPC1, ANAPC11, CDC27, FZR1, LOC100340312, ENSOCUP00000035878 -> Anaphase-promoting complex
ANAPC10, ANAPC5, ANAPC13, CDC26, CDC23, CDC16, ANAPC7, ANAPC4, ANAPC16, ANAPC1, ANAPC11, CDC27 -> Anaphase-promoting complex
ANAPC5, CDC23, CDC16, ANAPC7, ANAPC4, ANAPC1, CDC27 -> Metaphase/anaphase transition of cell cycle, and Anaphase-promoting complex-dependent catabolic process
MAD2L1, BUB3, MAD1L1, BUB1, BUB1B -> Mitotic checkpoint complex, and Mitotic checkpoint protein
CDK15, PLPPR5, G1TVW2_RABIT, ENSOCUP00000043169, ENSOCUP00000047666 -> Autism susceptibility gene 2 protein, and Phosphatidate (PA) phosphatase-related
PBK, CDCA5, KIF15, MELK, KIF20B, FOXM1, TOP2A, DLGAP5, NUSAP1, CCNB1, MKI67, RRM2, G1SRY3_RABIT, INCENP, TTK, CEP55, KIFC1, HJURP, AURKC, KIFC3, UBE2C, KIF2C, SPAG5, CDCA2, ZCWPW1, ASPM, PTTG1, RACGAP1, KIF14, CDCA8, KIF4A, ZCWPW2, AURKA, KIF18A, HMMR, LOC108175365, KIF2A, CENPA, ECT2, PRC1, CDCA3, KIF17, ENSOCUP00000027780, ANLN, AURKB, CENPE, PCLAF, BIRC5, KIF11, ENSOCUP00000040305, KIF23, ESPL1, TROAP, ARHGAP11A -> Mixed, incl. Kinesin motor domain, and Chromosome passenger complex
PBK, CDCA5, KIF15, MELK, KIF20B, FOXM1, TOP2A, DLGAP5, NUSAP1, CCNB1, MKI67, RRM2, INCENP, TTK, CEP55, HJURP, AURKC, UBE2C, KIF2C, SPAG5, CDCA2, ASPM, PTTG1, RACGAP1, KIF14, CDCA8, KIF4A, AURKA, KIF18A, HMMR, CENPA, ECT2, PRC1, CDCA3, ANLN, AURKB, CENPE, PCLAF, BIRC5, KIF11, KIF23, ESPL1, ARHGAP11A -> Mixed, incl. Spindle midzone, and Mitotic cytokinesis
PBK, KIF15, MELK, KIF20B, FOXM1, TOP2A, DLGAP5, NUSAP1, CCNB1, MKI67, INCENP, TTK, CEP55, HJURP, AURKC, UBE2C, KIF2C, SPAG5, ASPM, PTTG1, RACGAP1, KIF14, CDCA8, KIF4A, AURKA, KIF18A, HMMR, CENPA, ECT2, PRC1, ANLN, AURKB, CENPE, BIRC5, KIF11, KIF23, ESPL1, ARHGAP11A -> Mixed, incl. Spindle midzone, and Mitotic cytokinesis
PBK, KIF15, MELK, FOXM1, TOP2A, DLGAP5, NUSAP1, CCNB1, MKI67, INCENP, TTK, CEP55, HJURP, AURKC, UBE2C, KIF2C, SPAG5, ASPM, PTTG1, CDCA8, KIF4A, AURKA, KIF18A, HMMR, CENPA, PRC1, AURKB, CENPE, BIRC5, KIF11, ESPL1, ARHGAP11A -> Mixed, incl. Chromosome passenger complex, and Kinesin motor domain
PBK, KIF15, MELK, FOXM1, TOP2A, DLGAP5, NUSAP1, TTK, CEP55, HJURP, KIF2C, SPAG5, ASPM, KIF4A, KIF18A, HMMR, CENPA, PRC1, CENPE, KIF11 -> Mixed, incl. Spindle elongation, and Hyaluronan mediated motility receptor C-terminal
